Organism: Candidatus Bandiella numerosa, genome GCF_029981845.1 (Alphaproteobacteria); 7 of 15 orthologous groups of one pathway present.

- FabD, Malonyl CoA-acyl carrier protein transacylase (COG0331; EC 2.3.1.39): N3Z17_RS02625 (WP_282472459.1, 312 aa)
  holo-[ACP] + malonyl-CoA = malonyl-[ACP] + CoA
- FabH, 3-oxoacyl-[acyl-carrier-protein] synthase III (COG0332; EC 2.3.1.41;EC 2.3.1.180): N3Z17_RS03030 (WP_282472533.1, 320 aa)
  a fatty acyl-[ACP] + malonyl-[ACP] + H(+) = a 3-oxoacyl-[ACP] + holo-[ACP] + CO2; malonyl-[ACP] + acetyl-CoA + H(+) = 3-oxobutanoyl-[ACP] + CO2 + CoA
- FabG, 3-oxoacyl-[acyl-carrier-protein] reductase (COG1028; EC 1.1.1.100): N3Z17_RS00100 (WP_282471996.1, 239 aa), N3Z17_RS02630 (WP_282472460.1, 245 aa), N3Z17_RS07095 (WP_282472743.1, 257 aa)
  a (3R)-hydroxyacyl-[ACP] + NADP(+) = a 3-oxoacyl-[ACP] + NADPH + H(+)
- FabA, 3-hydroxymyristoyl/3-hydroxydecanoyl-[acyl carrier protein] dehydratase (COG0764; EC 4.2.1.59): N3Z17_RS03790 (WP_236869952.1, 150 aa)
  a (3R)-hydroxyacyl-[ACP] = a (2E)-enoyl-[ACP] + H2O
- FabI, Enoyl-[acyl-carrier-protein] reductase (COG0623; EC 1.3.1.9): N3Z17_RS01695 (WP_282472286.1, 267 aa)
  a 2,3-saturated acyl-[ACP] + NAD(+) = a (2E)-enoyl-[ACP] + NADH + H(+)
- FabB, 3-oxoacyl-[acyl-carrier-protein] synthase (COG0304; EC 2.3.1.41): N3Z17_RS00660 (WP_282472099.1, 421 aa)
  a fatty acyl-[ACP] + malonyl-[ACP] + H(+) = a 3-oxoacyl-[ACP] + holo-[ACP] + CO2
- AcpP, Acyl carrier protein (COG0236): N3Z17_RS00665 (WP_282472100.1, 83 aa), N3Z17_RS04085 (WP_282471469.1, 3631 aa), N3Z17_RS04095 (WP_282471471.1, 3694 aa)
Not found in this genome: AccA (COG0825), AccB (COG0511), AccC (COG0439), AccD (COG0777), PaaJ (COG0183), FadB (COG1250), CaiD (COG1024), CaiA (COG1960)

Pathway or system: Fatty acids biosynthesis.
